Organism: Haliangium ochraceum DSM 14365. Proteins placed by automatic annotation (unreviewed entries).

Sub-pathway: L-histidine from 5-phospho-alpha-D-ribose 1-diphosphate
Step 1 of 9: ATP phosphoribosyltransferase (EC 2.4.2.17). Genes: hisG (Hoch_5474, D0LZH8)
  1-(5-phospho-beta-D-ribosyl)-ATP + diphosphate = 5-phospho-alpha-D-ribose 1-diphosphate + ATP [RHEA:18473]
Step 3 of 9: phosphoribosyl-AMP cyclohydrolase (EC 3.5.4.19); phosphoribosyl-ATP diphosphatase (EC 3.6.1.31). Genes: hisI (Hoch_6610, D0LRT4)
  1-(5-phospho-beta-D-ribosyl)-5'-AMP + H2O = 1-(5-phospho-beta-D-ribosyl)-5-[(5-phospho-beta-D-ribosylamino)methylideneamino]imidazole-4-carboxamide [RHEA:20049]
  1-(5-phospho-beta-D-ribosyl)-ATP + H2O = 1-(5-phospho-beta-D-ribosyl)-5'-AMP + diphosphate + H(+) [RHEA:22828]
Step 4 of 9: 1-(5-phosphoribosyl)-5-[(5-phosphoribosylamino)methylideneamino]imidazole-4-carboxamide isomerase (EC 5.3.1.16). Genes: hisA (Hoch_0379, D0LIZ1)
  1-(5-phospho-beta-D-ribosyl)-5-[(5-phospho-beta-D-ribosylamino)methylideneamino]imidazole-4-carboxamide = 5-[(5-phospho-1-deoxy-D-ribulos-1-ylimino)methylamino]-1-(5-phospho-beta-D-ribosyl)imidazole-4-carboxamide [RHEA:15469]
Step 5 of 9: imidazole glycerol-phosphate synthase (EC 4.3.2.10). Genes: hisF (Hoch_6609, D0LRT3)
  5-[(5-phospho-1-deoxy-D-ribulos-1-ylimino)methylamino]-1-(5-phospho-beta-D-ribosyl)imidazole-4-carboxamide + L-glutamine = D-erythro-1-(imidazol-4-yl)glycerol 3-phosphate + 5-amino-1-(5-phospho-beta-D-ribosyl)imidazole-4-carboxamide + L-glutamate + H(+) [RHEA:24793]
Step 5 of 9: imidazole glycerol-phosphate synthase (EC 4.3.2.10); glutaminase (EC 3.5.1.2). Genes: hisH (Hoch_0378, D0LIZ0)
  5-[(5-phospho-1-deoxy-D-ribulos-1-ylimino)methylamino]-1-(5-phospho-beta-D-ribosyl)imidazole-4-carboxamide + L-glutamine = D-erythro-1-(imidazol-4-yl)glycerol 3-phosphate + 5-amino-1-(5-phospho-beta-D-ribosyl)imidazole-4-carboxamide + L-glutamate + H(+) [RHEA:24793]
  L-glutamine + H2O = L-glutamate + NH4(+) [RHEA:15889]
Step 6 of 9: imidazoleglycerol-phosphate dehydratase (EC 4.2.1.19). Genes: hisB (Hoch_0377, D0LIY9)
  D-erythro-1-(imidazol-4-yl)glycerol 3-phosphate = 3-(imidazol-4-yl)-2-oxopropyl phosphate + H2O [RHEA:11040]
Step 7 of 9: histidinol-phosphate transaminase (EC 2.6.1.9). Genes: hisC (Hoch_0106, D0LGK1), hisC (Hoch_3273, D0LTT1)
  L-histidinol phosphate + 2-oxoglutarate = 3-(imidazol-4-yl)-2-oxopropyl phosphate + L-glutamate [RHEA:23744]
Step 9 of 9: histidinol dehydrogenase (EC 1.1.1.23). Genes: hisD (Hoch_4273, D0LM64)
  L-histidinol + 2 NAD(+) + H2O = L-histidine + 2 NADH + 3 H(+) [RHEA:20641]

Not placed at a step:
Other members. Genes: hisZ (Hoch_4470, D0LNQ8)

Pathway: L-histidine biosynthesis (amino-acid biosynthesis) in Haliangium ochraceum DSM 14365.
